Isopentenyl diphosphate biosynthesis via DXP pathway in Kaistia soli DSM 19436

Class: Isoprenoid biosynthesis. Proteins placed by automatic annotation (unreviewed entries).

Sub-pathway: isopentenyl diphosphate from 1-deoxy-D-xylulose 5-phosphate
Step 1 of 6: 1-deoxy-D-xylulose-5-phosphate reductoisomerase (EC 1.1.1.267). Genes: dxr (SAMN02745157_3631, A0A1M5H5V5)
  2-C-methyl-D-erythritol 4-phosphate + NADP(+) = 1-deoxy-D-xylulose 5-phosphate + NADPH + H(+) [RHEA:13717]
Step 3 of 6: 4-(cytidine 5'-diphospho)-2-C-methyl-D-erythritol kinase (EC 2.7.1.148). Genes: ispE (SAMN02745157_0768, A0A1M4VQQ4)
  4-CDP-2-C-methyl-D-erythritol + ATP = 4-CDP-2-C-methyl-D-erythritol 2-phosphate + ADP + H(+) [RHEA:18437]
Step 4 of 6: 2-C-methyl-D-erythritol 2,4-cyclodiphosphate synthase (EC 4.6.1.12); 2-C-methyl-D-erythritol 4-phosphate cytidylyltransferase (EC 2.7.7.60). Genes: ispDF (SAMN02745157_3020, A0A1M5FE34)
  4-CDP-2-C-methyl-D-erythritol 2-phosphate = 2-C-methyl-D-erythritol 2,4-cyclic diphosphate + CMP [RHEA:23864]
  2-C-methyl-D-erythritol 4-phosphate + CTP + H(+) = 4-CDP-2-C-methyl-D-erythritol + diphosphate [RHEA:13429]
Step 5 of 6: (E)-4-hydroxy-3-methylbut-2-enyl-diphosphate synthase (flavodoxin) (EC 1.17.7.3). Genes: ispG (SAMN02745157_3988, A0A1M5ISW3)
  (2E)-4-hydroxy-3-methylbut-2-enyl diphosphate + oxidized [flavodoxin] + H2O + 2 H(+) = 2-C-methyl-D-erythritol 2,4-cyclic diphosphate + reduced [flavodoxin] [RHEA:43604]
Step 6 of 6: 4-hydroxy-3-methylbut-2-enyl diphosphate reductase (EC 1.17.7.4). Genes: ispH (SAMN02745157_0800, A0A1M4VUN8)
  isopentenyl diphosphate + 2 oxidized [2Fe-2S]-[ferredoxin] + H2O = (2E)-4-hydroxy-3-methylbut-2-enyl diphosphate + 2 reduced [2Fe-2S]-[ferredoxin] + 2 H(+) [RHEA:24488]
  dimethylallyl diphosphate + 2 oxidized [2Fe-2S]-[ferredoxin] + H2O = (2E)-4-hydroxy-3-methylbut-2-enyl diphosphate + 2 reduced [2Fe-2S]-[ferredoxin] + 2 H(+) [RHEA:24825]
